AGORA2 Escherichia coli ERR2221112: Terpenoid backbone biosynthesis
Organism: Escherichia coli ERR2221112
16 reactions and 9 genes.

1. 1-deoxy-D-xylulose 5-phosphate synthase (DXPS), EC 4.1.3.37
   Glyceraldehyde 3-phosphate + proton + Pyruvate -> Carbon dioxide + 1-deoxy-D-xylulose 5-phosphate  (cytosol)
   Genes: ERR2221112.contigs.RAST.CDS.1828

2. 1-deoxy-D-xylulose reductoisomerase, reversible (DXPRIr), EC 1.1.1.267
   1-deoxy-D-xylulose 5-phosphate + proton + Nicotinamide adenine dinucleotide phosphate - reduced <-> 2-C-methyl-D-erythritol 4-phosphate + Nicotinamide adenine dinucleotide phosphate  (cytosol)
   Genes: ERR2221112.contigs.RAST.CDS.3953

3. 2-C-methyl-D-erythritol 4-phosphate cytidylyltransferase (MEPCT), EC 2.7.7.60
   2-C-methyl-D-erythritol 4-phosphate + CTP + proton -> 4-(cytidine 5-diphospho)-2-C-methyl-D-erythritol + Diphosphate  (cytosol)
   Genes: ERR2221112.contigs.RAST.CDS.3177

4. 4-(cytidine 5-diphospho)-2-C-methyl-D-erythritol kinase (CDPMEK), EC 2.7.1.148
   4-(cytidine 5-diphospho)-2-C-methyl-D-erythritol + ATP -> 2-phospho-4-(cytidine 5-diphospho)-2-C-methyl-D-erythritol + ADP + proton  (cytosol)
   Genes: ERR2221112.contigs.RAST.CDS.2598

5. 2-C-methyl-D-erythritol 2,4-cyclodiphosphate synthase (MECDPS), EC 4.6.1.12
   2-phospho-4-(cytidine 5-diphospho)-2-C-methyl-D-erythritol -> 2-C-methyl-D-erythritol 2,4-cyclodiphosphate + CMP  (cytosol)
   Genes: ERR2221112.contigs.RAST.CDS.3178

6. 2C-methyl-D-erythritol 2,4 cyclodiphosphate dehydratase (MECDPDH2), EC 1.17.7.1
   2-C-methyl-D-erythritol 2,4-cyclodiphosphate + Nicotinamide adenine dinucleotide - reduced -> 1-hydroxy-2-methyl-2-(E)-butenyl 4-diphosphate + Water + Nicotinamide adenine dinucleotide  (cytosol)
   Genes: ERR2221112.contigs.RAST.CDS.4853

7. 1-hydroxy-2-methyl-2-(E)-butenyl 4-diphosphate reductase (dmpp) (DMPPS), EC 1.17.1.2
   1-hydroxy-2-methyl-2-(E)-butenyl 4-diphosphate + proton + Nicotinamide adenine dinucleotide - reduced -> Dimethylallyl diphosphate + Water + Nicotinamide adenine dinucleotide  (cytosol)
   Genes: ERR2221112.contigs.RAST.CDS.3811

8. 4-hydroxy-3-methylbut-2-enyl diphosphate reductase (NADP), reversible (DMPPS2r), EC 1.17.1.2
   1-hydroxy-2-methyl-2-(E)-butenyl 4-diphosphate + proton + Nicotinamide adenine dinucleotide phosphate - reduced <-> Dimethylallyl diphosphate + Water + Nicotinamide adenine dinucleotide phosphate  (cytosol)
   Genes: ERR2221112.contigs.RAST.CDS.3811

9. 1-hydroxy-2-methyl-2-(E)-butenyl 4-diphosphate reductase (ipdp) (IPDPS), EC 1.17.1.2
   1-hydroxy-2-methyl-2-(E)-butenyl 4-diphosphate + proton + Nicotinamide adenine dinucleotide - reduced -> Water + Isopentenyl diphosphate + Nicotinamide adenine dinucleotide  (cytosol)
   Genes: ERR2221112.contigs.RAST.CDS.3811

10. geranylgeranyltranstransferase (GGTT), EC 2.5.1.81
   2-trans,6-trans,10-trans-geranylgeranyl diphosphate(3-) + Isopentenyl diphosphate -> all-trans-Pentaprenyl diphosphate + Diphosphate  (cytosol)
   Genes: ERR2221112.contigs.RAST.CDS.2294

11. trans-pentaprenyltranstransferase (PPTT), EC 2.5.1.90
   Isopentenyl diphosphate + all-trans-Pentaprenyl diphosphate -> all-trans-Hexaprenyl diphosphate + Diphosphate  (cytosol)
   Genes: ERR2221112.contigs.RAST.CDS.2294

12. trans-hexaprenyltranstransferase (HEXTT), EC 2.5.1.30
   all-trans-Hexaprenyl diphosphate + Isopentenyl diphosphate -> all-trans-Heptaprenyl diphosphate + Diphosphate  (cytosol)
   Genes: ERR2221112.contigs.RAST.CDS.2294

13. all-trans-Heptaprenyltransferase (HETT), EC 2.5.1.90
   all-trans-Heptaprenyl diphosphate + Isopentenyl diphosphate -> all-trans-Octaprenyl diphosphate + Diphosphate  (cytosol)
   Genes: ERR2221112.contigs.RAST.CDS.2294

14. prenyl transferase (PREN), EC 2.5.1.30
   Farnesyl diphosphate + 4 Isopentenyl diphosphate -> all-trans-Heptaprenyl diphosphate + 4 Diphosphate  (cytosol)

15. isopentenyl-diphosphateNAD(P)+ oxidoreductase (IPDPS2), EC 1.17.1.2
   1-hydroxy-2-methyl-2-(E)-butenyl 4-diphosphate + proton + Nicotinamide adenine dinucleotide phosphate - reduced -> Water + Isopentenyl diphosphate + Nicotinamide adenine dinucleotide phosphate  (cytosol)
   Genes: ERR2221112.contigs.RAST.CDS.3811

16. solanesyl-diphosphate:4-hydroxybenzoate nonaprenyltransferase (SDPNPT)
   4-hydroxybenzoate + all-trans-Nonaprenyl diphosphate; solanesyl diphosphate <-> Nonaprenyl-4-hydroxybenzoate + Diphosphate  (cytosol)
   Genes: ERR2221112.contigs.RAST.CDS.979